Organism: Mariprofundus ferrooxydans PV-1. Proteins placed by automatic annotation (unreviewed entries).

Sub-pathway: 5-aminolevulinate from L-glutamyl-tRNA(Glu)
Step 1 of 2: glutamyl-tRNA reductase (EC 1.2.1.70). Genes: hemA (SPV1_13629, Q0EZS6)
  (S)-4-amino-5-oxopentanoate + tRNA(Glu) + NADP(+) = L-glutamyl-tRNA(Glu) + NADPH + H(+) [RHEA:12344]
Step 2 of 2: glutamate-1-semialdehyde 2,1-aminomutase (EC 5.4.3.8). Genes: hemL (SPV1_04058, Q0F3H9)
  (S)-4-amino-5-oxopentanoate = 5-aminolevulinate [RHEA:14265]

Sub-pathway: coproporphyrinogen-III from 5-aminolevulinate
Step 1 of 4: porphobilinogen synthase (EC 4.2.1.24). Genes: SPV1_12862 (Q0EX09)
  2 5-aminolevulinate = porphobilinogen + 2 H2O + H(+) [RHEA:24064]
Step 2 of 4: hydroxymethylbilane synthase (EC 2.5.1.61). Genes: hemC (SPV1_12570, Q0EWI8)
  4 porphobilinogen + H2O = hydroxymethylbilane + 4 NH4(+) [RHEA:13185]
Step 4 of 4: uroporphyrinogen decarboxylase (EC 4.1.1.37). Genes: hemE (SPV1_03028, Q0EW94)
  uroporphyrinogen III + 4 H(+) = coproporphyrinogen III + 4 CO2 [RHEA:19865]

Sub-pathway: protoporphyrinogen-IX from coproporphyrinogen-III (AdoMet route)
Step 1 of 1: coproporphyrinogen dehydrogenase (EC 1.3.98.3). Genes: SPV1_01472 (Q0F2H4)
  coproporphyrinogen III + 2 S-adenosyl-L-methionine = protoporphyrinogen IX + 2 5'-deoxyadenosine + 2 L-methionine + 2 CO2 [RHEA:15425]

Pathway: protoporphyrin-IX biosynthesis (porphyrin-containing compound metabolism) in Mariprofundus ferrooxydans PV-1.
